EMBL GEMs Kangiella koreensis DSM 16069: genome-scale metabolic model of Kangiella koreensis DSM 16069
Built automatically with CarveMe from the RefSeq genome (Machado et al. 2018, PMID 30192979).

The model has 1351 reactions, 1013 metabolites and 633 genes. Metabolites by compartment: cytosol 737, periplasm 171, extracellular space 105.
The model file names no subsystems; reactions are grouped by the subsystem or pathway that their identifiers have in BiGG, VMH, KEGG or MetaCyc, so a group may be only a fragment of its pathway.

Subsystems (reactions, genes):
- Glycerophospholipid metabolism: 159, 20
- Cofactor and Prosthetic Group Biosynthesis: 138, 113
- Exchange and demand reactions: 107, 0
- Cell Envelope Biosynthesis: 95, 29
- Transport, Inner Membrane: 85, 24
- Nucleotide Salvage Pathway: 80, 46
- Membrane Lipid Metabolism: 55, 28
- Transport, Outer Membrane Porin: 54, 2
- Inorganic Ion Transport and Metabolism: 39, 25
- Transport: 35, 33
- Lipopolysaccharide Biosynthesis / Recycling: 33, 22
- Arginine and proline metabolism: 27, 23
- Murein Recycling: 26, 18
- Alternate Carbon Metabolism: 25, 28
- Purine and Pyrimidine Biosynthesis: 24, 24
- Transport, extracellular: 20, 17
- Tyrosine, Tryptophan, and Phenylalanine Metabolism: 19, 22
- Lysine metabolism: 16, 7
- Reactions with no subsystem: 15, 8
- Histidine metabolism: 15, 17
- Oxidative Phosphorylation: 15, 35
- Transport, Outer Membrane: 14, 12
- Methionine Metabolism: 14, 13
- Cysteine Metabolism: 13, 20
- Threonine and Lysine Metabolism: 12, 12
- Folate Metabolism: 12, 10
- Murein Biosynthesis: 12, 7
- Citric Acid Cycle: 11, 17
- Glycolysis / Gluconeogenesis: 11, 14
- PHAs Metabolism: 10, 1
- Valine, leucine, and isoleucine metabolism: 9, 5
- Glycine and Serine Metabolism: 9, 10
- Pyruvate metabolism: 7, 10
- Alanine and Aspartate Metabolism: 7, 7
- Fatty Acid Metabolism: 7, 5
- Amino acids and related molecules: 7, 6
- Tyrosine metabolism: 6, 4
- 4 hydroxyphenylacetate catabolism: 5, 2
- Glutamate metabolism: 5, 6
- Anaplerotic Reactions: 5, 5
- NAD Metabolism: 5, 2
- Pentose phosphate pathway: 5, 4
- Aromatic Compounds Degradation, Toluene Pathway: 4, 2
- Aromatic Compound degradation: 4, 1
- Nitrogen metabolism: 3, 2
- Amino Acid Metabolism: 3, 3
- Nucleotides: 3, 3
- Pyrimidine metabolism: 3, 1
- Fatty acid activation: 3, 2
- Glycine, serine, alanine, and threonine metabolism: 3, 3
- Methylglyoxal Metabolism: 3, 3
- Aromatic Acid Breakdown: 2, 1
- Fatty Acid Degradation: 2, 2
- Vitamins and Cofactor Biosynthesis: 2, 2
- Nucleotides and nucleic acids: 2, 1
- TCA cycle: 2, 1
- Redox Metabolism: 2, 2
- Aromatic Compounds Degradation, B Ketoadipate pathway: 2, 0
- Membrane bioenergetics: 2, 1
- Purine metabolism: 2, 1
- Folate biosynthesis: 2, 1
- Riboflavin metabolism: 2, 3
- Glyoxylate Metabolism: 2, 0
- Glutathione metabolism: 2, 1
- Energy Metabolism: 2, 1
- Central Metabolism: 2, 2
- Biomass and maintenance functions: 2, 3
- Gluconeogenesis: 2, 2
- Respiration: 2, 2
- Coenzymes and prosthetic groups: 1, 1
- IMP Biosynthesis: 1, 3
- Stickland Reaction: 1, 1
- Glycine, serine and threonine metabolism: 1, 1
- Tetrahydrobiopterin: 1, 0
- Membrane Metabolism: 1, 0
- Other Amino Acid Metabolism: 1, 1
- Butanoate metabolism: 1, 1
- Terpenoid backbone biosynthesis: 1, 1
- Channel-type facilitator: 1, 5
- Polyprenyl Metabolism: 1, 1
- Other: 1, 0
- Nitrite metabolism: 1, 1
- Homogentisate Pathway: 1, 1
- Oxidoreduction of electron transfer metabolites: 1, 1
- Phosphate and sulfur: 1, 2
- Cofactor and Prosthetic Group Metabolism: 1, 3
- Nucleotide interconversion: 1, 0

Biomass reaction Biomass reaction: 0.000215957 10-Formyltetrahydrofolate + 0.497466 L-Alanine + 0.000215957 S-Adenosyl-L-methionine + 0.286451 L-Arginine + 0.233442 L-Asparagine + 0.233442 L-Aspartate + 52.4155 ATP + 0.00504062 Calcium + 0.00504062 Chloride + 0.000557809 Coenzyme A + 9.68419e-05 Co2+ + 0.129292 CTP + 0.000686609 Cu2+ + 0.0886878 L-Cysteine + 0.0253397 DATP + 0.0261638 DCTP + 0.0261638 DGTP + 0.0253397 DTTP + 0.000215957 Flavin adenine dinucleotide oxidized + 0.00650293 Fe2+ + 0.00756142 Fe3+ + 0.254849 L-Glutamine + 0.254849 L-Glutamate + 0.59329 Glycine + 0.208303 GTP + 47.0666 H2O + 0.0917461 L-Histidine + 0.281354 L-Isoleucine + 0.189029 Potassium + 0.436303 L-Leucine + 0.332324 L-Lysine + 0.148832 L-Methionine + 0.00840103 Magnesium + 0.000215957 5,10-Methylenetetrahydrofolate + 0.000669178 Mn2+ + 9.68419e-05 Menaquinol 8 + 0.00177318 Nicotinamide adenine dinucleotide + 0.000432883 Nicotinamide adenine dinucleotide phosphate + 0.179414 L-Phenylalanine + 0.214074 L-Proline + 0.000215957 Pyridoxal 5'-phosphate + 0.000215957 Riboflavin + 0.208977 L-Serine + 0.004201 Sulfate + 0.000215957 5,6,7,8-Tetrahydrofolate + 0.000215957 Thiamine diphosphate + 0.245675 L-Threonine + 0.0550478 L-Tryptophan + 0.133541 L-Tyrosine + 0.0968419 Undecaprenyl-diphospho-N-acetylmuramoyl-(N-acetylglucosamine)-L-ala-D-glu-meso-2,6-diaminopimeloyl-D-ala-D-ala + 0.139553 UTP + 0.409798 L-Valine + 0.000330231 Zinc => 52.2462 ADP + 52.2462 H+ + 52.242 Phosphate + 0.749462 Diphosphate